Organism: Bacillus subtilis 168
Source: BsubCyc 2.6
This pathway was predicted computationally in this organism.

Reactions in order:
1. 2-phospho-D-glycerate <=> phosphoenolpyruvate + H2O (EC 4.2.1.11)
   enzyme: enolase, encoded by eno (BSU33900)
2. H+ + phosphoenolpyruvate + ADP => ATP + pyruvate (EC 2.7.1.40)
   enzyme: pyruvate kinase, encoded by pyk (BSU29180)
3. pyruvate + coenzyme A + NAD+ => acetyl-CoA + CO2 + NADH (EC 1.2.1)
   no enzyme is linked to this step in the database
4. oxaloacetate + acetyl-CoA + H2O => H+ + citrate + coenzyme A (EC 2.3.3.16, 2.3.3.1)
   enzyme: citrate synthase I, encoded by citA (BSU09440)
   enzyme: citrate synthase II, encoded by citZ (BSU29140)
5. citrate => cis-aconitate + H2O (EC 4.2.1.3)
   enzyme: aconitate hydratase (aconitase), encoded by citB (BSU18000)
6. cis-aconitate + H2O => D-threo-isocitrate (EC 4.2.1.3)
   enzyme: aconitate hydratase (aconitase), encoded by citB (BSU18000)
7. D-threo-isocitrate + NADP+ => 2-oxoglutarate + CO2 + NADPH (EC 1.1.1.42)
   enzyme: isocitrate dehydrogenase, encoded by icd (BSU29130)
8. phosphoenolpyruvate + hydrogen carbonate => phosphate + oxaloacetate (EC 4.1.1.31)
   no enzyme is linked to this step in the database
   follows step 1
9. H+ + oxaloacetate + NADH <=> (S)-malate + NAD+ (EC 1.1.1.37)
   enzyme: malate dehydrogenase, encoded by mdh (BSU29120)
10. (S)-malate => fumarate + H2O (EC 4.2.1.2)
   enzyme: fumarate hydratase, encoded by fumC (BSU33040)
11. a menaquinol + fumarate [in] => a menaquinone + succinate [in] (EC 1.3.5.4; location: extracellular space to cytosol)
   no enzyme is linked to this step in the database
12. pyruvate + coenzyme A => formate + acetyl-CoA (EC 2.3.1.54)
   no enzyme is linked to this step in the database
   follows step 2
13. H+ + formate => CO2 + H2
   no enzyme is linked to this step in the database

Genes (8): eno, pyk, citA, citZ, citB, icd, mdh, fumC

The pathway described above is: respiration (anaerobic)

Identifier: ANARESP1-PWY
Synonyms: anaerobic respiration
Pathway class: Anaerobic Respiration
Evidence: computational
